L-lysine degradation via saccharopine pathway in Chryseobacterium taeanense

Class: Amino-acid degradation. Proteins placed by automatic annotation (unreviewed entries).

Sub-pathway: glutaryl-CoA from L-lysine
Step 6 of 6: dihydrolipoyllysine-residue succinyltransferase (EC 2.3.1.61). Genes: SAMN05421846_11130 (A0A1G8M8J9)
  N(6)-[(R)-dihydrolipoyl]-L-lysyl-[protein] + succinyl-CoA = N(6)-[(R)-S(8)-succinyldihydrolipoyl]-L-lysyl-[protein] + CoA [RHEA:15213]
